A KEGG organism pathway
Organism: Varroa jacobsoni (Eukaryotes > Animals > other Arthropods > Chelicerates)
Derived from the reference map by orthology, which does not show that the pathway is active here.

[Interactions and regulation (reference wiring, genes placed by orthology)]
111273048 [TGFB2] activates 111261070 [TGFBR1].
111261070 [TGFBR1] activates Smox.
ADP activates 111259887 [STK11].
111259887 [STK11] activates AMPKalpha/alc/111266428 [PRKAG] and 111273752 [FOXO3] by phosphorylation.
AMPKalpha/alc/111266428 [PRKAG] activates 111273752 [FOXO3] by phosphorylation.
AMP activates 111259887 [STK11].
111269026 [SMAD4]/111267180 [SMAD4] activates Smox.
bsk/111270864 [JNK] activates 111273752 [FOXO3] by phosphorylation.
nmo inhibits 111273752 [FOXO3] by phosphorylation.
111264658 [INS] activates 111262602 [INSR].
111262602 [INSR] activates 111270069 [IRS1].
111270069 [IRS1] activates Pi3K92E/111273172 [PIK3R1_2_3].
Pi3K92E/111273172 [PIK3R1_2_3] activates Phosphatidylinositol-3,4,5-trisphosphate.
Phosphatidylinositol-3,4,5-trisphosphate activates Pdk1.
Pdk1 activates 111262983 [IKBKB], Akt and 111271574 [SGK2]/111271849 [SGK3] by phosphorylation.
111271574 [SGK2]/111271849 [SGK3] inhibits 111273752 [FOXO3] by phosphorylation.
Akt activates 111262983 [IKBKB] by phosphorylation.
Akt inhibits 111273752 [FOXO3] by phosphorylation.
111262983 [IKBKB] inhibits 111273752 [FOXO3] by phosphorylation.
111262983 [IKBKB] inhibits 111261763 [PTEN].
111261763 [PTEN] inhibits Phosphatidylinositol-3,4,5-trisphosphate by dephosphorylation.
111268664 [HOMER]/111264844 [HOMER] indirectly activates Pi3K92E/111273172 [PIK3R1_2_3].
111272210 [CSNK1E] activates 111273752 [FOXO3] by phosphorylation.
p38b activates 111273752 [FOXO3] by phosphorylation.
111267278 [CDK2] inhibits 111273752 [FOXO3] by phosphorylation.
Usp7 inhibits 111273752 [FOXO3].
111273752 [FOXO3] induces expression of 111259872 [CCNB2]/111262165 [CCNB3]/111264776 [CCNB3], 111273965 [CCND2], polo/111262146 [PLK2]/111271598 [PLK4], BNIP3, Atg12, 111262906 [GABARAP], 111267551 [katE], Sod2, tefu, 111264011 [pckA], G6P and 111261349 [KLF2].
Egfr activates drk.
drk activates 111260722 [SOS].
111260722 [SOS] activates Ras85D.
Ras85D activates Raf.
Raf activates 111261252 [MAP2K1]/111265854 [MAP2K1] by phosphorylation.
111261252 [MAP2K1]/111265854 [MAP2K1] activates rl by phosphorylation.
rl inhibits 111273752 [FOXO3] by phosphorylation.

[Genes]
111273048: transforming growth factor beta-2-like isoform X1 [K13376]
111261070: TGF-beta receptor type-1-like isoform X1 [K04674; EC 2.7.11.30]
111269026: mothers against decapentaplegic homolog 4-like isoform X1 [K04501]
111267180: mothers against decapentaplegic homolog 4-like [K04501]
Smox (111267062): mothers against decapentaplegic homolog 3-like [K23605]
111259887: serine/threonine-protein kinase stk11-like [K07298; EC 2.7.11.1]
AMPKalpha (111269469): 5'-AMP-activated protein kinase catalytic subunit alpha-2-like [K07198; EC 2.7.11.31]
alc (111266392): 5'-AMP-activated protein kinase subunit beta-1-like [K07199]
111266428: uncharacterized protein LOC111266428 isoform X1 [K07200]
nmo (111271316): LOW QUALITY PROTEIN: serine/threonine-protein kinase NLK2-like [K04468; EC 2.7.11.24]
Skp2 (111268988): S-phase kinase-associated protein 2-like [K03875]
111264143: E3 ubiquitin-protein ligase Mdm2-like isoform X1 [K06643; EC 2.3.2.27]
nej (111264963): histone acetyltransferase p300-like [K04498; EC 2.3.1.48]
Sirt1 (111272173): NAD-dependent protein deacetylase sirtuin-1-like [K11411; EC 2.3.1.286]
Usp7 (111266254): ubiquitin carboxyl-terminal hydrolase 7-like [K11838; EC 3.4.19.12]
111270864: stress-activated protein kinase JNK-like isoform X1 [K04440; EC 2.7.11.24]
bsk (111272498): stress-activated protein kinase JNK-like isoform X1 [K04440; EC 2.7.11.24]
111264658: uncharacterized protein LOC111264658 [K04526]
111262602: insulin-like growth factor 1 receptor isoform X1 [K04527; EC 2.7.10.1]
111270069: flocculation protein FLO11-like [K16172]
Pi3K92E (111269825): phosphatidylinositol 4,5-bisphosphate 3-kinase catalytic subunit alpha isoform-like [K00922; EC 2.7.1.153]
111273172: phosphatidylinositol 3-kinase regulatory subunit alpha-like isoform X1 [K02649]
Pdk1 (111268520): 3-phosphoinositide-dependent protein kinase 1-like isoform X1 [K06276; EC 2.7.11.1]
111262983: inhibitor of nuclear factor kappa-B kinase subunit beta-like [K07209; EC 2.7.11.10]
111261763: phosphatidylinositol 3,4,5-trisphosphate 3-phosphatase and dual-specificity protein phosphatase PTEN-like [K01110; EC 3.1.3.16, 3.1.3.48, 3.1.3.67]
Akt (111270588): RAC-beta serine/threonine-protein kinase-like isoform X1 [K04456; EC 2.7.11.1]
111271574: uncharacterized protein LOC111271574 [K13303; EC 2.7.11.1]
111271849: serine/threonine-protein kinase Sgk2-like isoform X1 [K13304; EC 2.7.11.1]
111273752: forkhead box protein O-like [K09408]
111268664: homer protein homolog 1-like isoform X1 [K15010]
111264844: homer protein homolog 2-like isoform X1 [K15010]
111272210: casein kinase I-like [K08960; EC 2.7.11.1]
Egfr (111269280): epidermal growth factor receptor-like [K04361; EC 2.7.10.1]
drk (111260399): protein enhancer of sevenless 2B isoform X1 [K04364]
111260722: son of sevenless homolog 1-like [K03099]
Ras85D (111267162): GTPase HRas [K07827]
Raf (111272517): serine/threonine-protein kinase B-raf-like isoform X1 [K04365; EC 2.7.11.1]
111261252: dual specificity mitogen-activated protein kinase kinase 1-like isoform X1 [K04368; EC 2.7.12.2]
111265854: dual specificity mitogen-activated protein kinase kinase 1-like [K04368; EC 2.7.12.2]
rl (111273684): mitogen-activated protein kinase 1-like [K04371; EC 2.7.11.24]
p38b (111265847): mitogen-activated protein kinase 14-like isoform X1 [K04441; EC 2.7.11.24]
111267278: cyclin-dependent kinase 2-like [K02206; EC 2.7.11.22]
111271242: fork head domain transcription factor slp2-like [K09385]
111259872: uncharacterized protein LOC111259872 [K21770]
111262165: G2/mitotic-specific cyclin-B3-like [K21771]
111264776: G2/mitotic-specific cyclin-B3-like isoform X1 [K21771]
111273965: G1/S-specific cyclin-D2-like [K10151]
polo (111270729): serine/threonine-protein kinase PLK1-like [K06631; EC 2.7.11.21]
111262146: serine/threonine-protein kinase PLK2-like [K08861; EC 2.7.11.21]
111271598: serine/threonine-protein kinase PLK4-like [K08863; EC 2.7.11.21]
BNIP3 (111258783): BCL2/adenovirus E1B 19 kDa protein-interacting protein 3-like [K15464]
Atg12 (111270894): ubiquitin-like protein ATG12 [K08336]
111262906: gamma-aminobutyric acid receptor-associated protein-like [K08341]
111267551: catalase-like isoform X1 [K03781; EC 1.11.1.6]
Sod2 (111260068): superoxide dismutase [Mn], mitochondrial-like [K04564; EC 1.15.1.1]
tefu (111270379): uncharacterized protein LOC111270379 isoform X1 [K04728; EC 2.7.11.1]
111264011: phosphoenolpyruvate carboxykinase, cytosolic [GTP]-like [K01596; EC 4.1.1.32]
G6P (111259816): glucose-6-phosphatase 2-like [K01084; EC 3.1.3.9]
111261349: Krueppel-like factor 2 [K17845]

Name of this pathway: FoxO signaling pathway - Varroa jacobsoni
KEGG pathway vja04068
Class: Environmental Information Processing > Signal transduction
